Organism: Sulfobacillus thermosulfidooxidans DSM 9293. Proteins placed by automatic annotation (unreviewed entries).

Other members. Genes: lspA (SAMN00768000_3483, A0A1W1WNQ0)

Pathway: lipoprotein biosynthesis (signal peptide cleavage) (protein modification) in Sulfobacillus thermosulfidooxidans DSM 9293.
